Porphyrin metabolism - Campylobacter blaseri
KEGG pathway cbla00860
Organism: Campylobacter blaseri (Prokaryotes > Bacteria > Campylobacterota > Campylobacter)
Genes are placed on KEGG's reference pathway by orthology. The organism may not use every step.
Class: Metabolism > Metabolism of cofactors and vitamins

[Heme biosynthesis, plants and bacteria, glutamate => heme (module M00121, complete in this genome)]
1. L-Glutamate => L-Glutamyl-tRNA(Glu). tRNA(Glu) + L-Glutamate + ATP <=> L-Glutamyl-tRNA(Glu) + Diphosphate + AMP (R05578, EC 6.1.1.17). Catalysed by glutamyl-tRNA synthetase: gltX2 (CBLAS_1654), gltX1 (CBLAS_1246).
2. L-Glutamyl-tRNA(Glu) => (S)-4-Amino-5-oxopentanoate. L-Glutamyl-tRNA(Glu) + NADPH + H+ <=> (S)-4-Amino-5-oxopentanoate + tRNA(Glu) + NADP+ (R04109, EC 1.2.1.70). Catalysed by glutamyl-tRNA reductase: hemA (CBLAS_1091).
3. (S)-4-Amino-5-oxopentanoate => 5-Aminolevulinate. 5-Aminolevulinate <=> (S)-4-Amino-5-oxopentanoate (R02272, EC 5.4.3.8). Catalysed by glutamate-1-semialdehyde 2,1-aminomutase: hemL (CBLAS_1230).
4. 5-Aminolevulinate => Porphobilinogen. 2 5-Aminolevulinate <=> Porphobilinogen + 2 H2O (R00036, EC 4.2.1.24). Catalysed by porphobilinogen synthase: hemB (CBLAS_0422).
5. Porphobilinogen => Hydroxymethylbilane. 4 Porphobilinogen + H2O <=> Hydroxymethylbilane + 4 Ammonia (R00084, EC 2.5.1.61). Catalysed by hydroxymethylbilane synthase: hemC (CBLAS_1088).
6. Hydroxymethylbilane => Uroporphyrinogen III. Hydroxymethylbilane <=> Uroporphyrinogen III + H2O (R03165, EC 4.2.1.75). Catalysed by uroporphyrinogen-III synthase: hemD (CBLAS_0518).
7. Uroporphyrinogen III => Coproporphyrinogen III. Uroporphyrinogen III <=> Coproporphyrinogen III + 4 CO2 (R03197, EC 4.1.1.37). Catalysed by uroporphyrinogen decarboxylase: hemE (CBLAS_1469).
8. Coproporphyrinogen III => Protoporphyrinogen IX. Coproporphyrinogen III + 2 S-Adenosyl-L-methionine <=> Protoporphyrinogen IX + 2 CO2 + 2 L-Methionine + 2 5'-Deoxyadenosine (R06895, EC 1.3.98.3). Catalysed by oxygen-independent coproporphyrinogen III oxidase: hemN2 (CBLAS_0425).
9. Protoporphyrinogen IX => Protoporphyrin. Protoporphyrinogen IX + 3 Oxygen <=> Protoporphyrin + 3 Hydrogen peroxide (R03222, EC 1.3.3.4). Catalysed by protoporphyrinogen/coproporphyrinogen III oxidase: hemG (CBLAS_1083).
10. Protoporphyrin => Heme. Protoporphyrin + Fe2+ <=> Heme + 2 H+ (R00310, EC 4.98.1.1). Catalysed by protoporphyrin/coproporphyrin ferrochelatase: hemH (CBLAS_0585).

[Heme biosynthesis, bacteria, glutamyl-tRNA => coproporphyrin III => heme (module M00926, partly present)]
1. L-Glutamyl-tRNA(Glu) => (S)-4-Amino-5-oxopentanoate. Reaction R04109 (hemA), as in step 2 of module M00121.
2. (S)-4-Amino-5-oxopentanoate => 5-Aminolevulinate. Reaction R02272 (hemL), as in step 3 of module M00121.
3. 5-Aminolevulinate => Porphobilinogen. Reaction R00036 (hemB), as in step 4 of module M00121.
4. Porphobilinogen => Hydroxymethylbilane. Reaction R00084 (hemC), as in step 5 of module M00121.
5. Hydroxymethylbilane => Uroporphyrinogen III. Reaction R03165 (hemD), as in step 6 of module M00121.
6. Uroporphyrinogen III => Coproporphyrinogen III. Reaction R03197 (hemE), as in step 7 of module M00121.
7. Coproporphyrinogen III => Coproporphyrin III. Coproporphyrinogen III + 3 Oxygen <=> Coproporphyrin III + 3 Hydrogen peroxide (R04178, EC 1.3.3.15). Catalysed by protoporphyrinogen/coproporphyrinogen III oxidase: hemG.
8. Coproporphyrin III => Fe-coproporphyrin III. Fe-coproporphyrin III + 2 H+ <=> Coproporphyrin III + Fe2+ (R11329, EC 4.99.1.9). Catalysed by protoporphyrin/coproporphyrin ferrochelatase: hemH.
9. Fe-coproporphyrin III => Heme. Reaction R11522. No gene is listed for this step.

[Further reactions]
- Uroporphyrinogen I => Coproporphyrinogen I. Uroporphyrinogen I <=> Coproporphyrinogen I + 4 CO2 (R04972, EC 4.1.1.37). Catalysed by uroporphyrinogen decarboxylase: hemE.
- Heme => Biliverdin-IX-delta + Fe2+. Heme + 3 Reduced acceptor + 3 Oxygen <=> Biliverdin-IX-delta + CO + Fe2+ + 3 Acceptor + 3 H2O (R11816, EC 1.14.99.58). Catalysed by heme oxygenase (biliverdin-IX-beta and delta-forming): chuZ (CBLAS_0015).
- Heme => Biliverdin-IX-beta + Fe2+. Heme + 3 Reduced acceptor + 3 Oxygen <=> Biliverdin-IX-beta + CO + Fe2+ + 3 Acceptor + 3 H2O (R11817, EC 1.14.99.58). Catalysed by heme oxygenase (biliverdin-IX-beta and delta-forming): chuZ.

[Modules complete in this genome]
- Heme biosynthesis, plants and bacteria, glutamate => heme (M00121)
